Organism: Glycine max
Source: MapMan bin assignment (MapMan store resource 533)

Genes assigned to this bin (1):
- LOC100306628 (uncharacterized LOC100306628)

MapMan bin: Photosynthesis > photophosphorylation > photosystem II > repair and reassembly cycle > assembly factor (HHL1)
Identifier: 1.1.1.4.6
Parent bin: Photosynthesis > photophosphorylation > photosystem II > repair and reassembly cycle
